RNA biosynthesis > transcriptional regulation > transcription factor (BZR)
Aegilops tauschii, MapMan bin assignment (PLAZA 5.0)

Identifier: 15.5.37
Parent bin: RNA biosynthesis > transcriptional regulation

Genes assigned to this bin (5):
- AET2Gv20403100
- AET3Gv20271200
- AET3Gv20298900
- AET6Gv20833200
- AET7Gv20911700
